Organism: Coffea canephora
Source: MapMan bin assignment (PLAZA 5.0)

Holliday junction cleavage heterodimer (2):
Cc07_g16660, Cc02_g29470

MapMan bin: Cell cycle organisation > mitosis and meiosis > meiotic recombination > meiotic crossover > class II interference-insensitive crossover pathway > MUS81-dependent pathway
Identifier: 13.3.5.5.2.1
Parent bin: Cell cycle organisation > mitosis and meiosis > meiotic recombination > meiotic crossover > class II interference-insensitive crossover pathway
Child terms with annotated genes: Cell cycle organisation > mitosis and meiosis > meiotic recombination > meiotic crossover > class II interference-insensitive crossover pathway > MUS81-dependent pathway > MUS81-EME1 Holliday junction cleavage heterodimer (2)
